Organism: Geodermatophilus amargosae. Proteins placed by automatic annotation (unreviewed entries).

Sub-pathway: (S)-tetrahydrodipicolinate from L-aspartate
Step 1 of 4: aspartate kinase (EC 2.7.2.4). Genes: SAMN05660657_00312 (A0A1I6XA62)
  L-aspartate + ATP = 4-phospho-L-aspartate + ADP [RHEA:23776]
Step 2 of 4: aspartate-semialdehyde dehydrogenase (EC 1.2.1.11). Genes: asd (SAMN05660657_00313, A0A1I6XA96)
  L-aspartate 4-semialdehyde + phosphate + NADP(+) = 4-phospho-L-aspartate + NADPH + H(+) [RHEA:24284]
Step 3 of 4: 4-hydroxy-tetrahydrodipicolinate synthase (EC 4.3.3.7). Genes: dapA (SAMN05660657_02132, A0A1I6ZR41)
  L-aspartate 4-semialdehyde + pyruvate = (2S,4S)-4-hydroxy-2,3,4,5-tetrahydrodipicolinate + H2O + H(+) [RHEA:34171]
Step 4 of 4: 4-hydroxy-tetrahydrodipicolinate reductase (EC 1.17.1.8). Genes: dapB (SAMN05660657_02730, A0A1I7AGM4)
  (S)-2,3,4,5-tetrahydrodipicolinate + NAD(+) + H2O = (2S,4S)-4-hydroxy-2,3,4,5-tetrahydrodipicolinate + NADH + H(+) [RHEA:35323]
  (S)-2,3,4,5-tetrahydrodipicolinate + NADP(+) + H2O = (2S,4S)-4-hydroxy-2,3,4,5-tetrahydrodipicolinate + NADPH + H(+) [RHEA:35331]

Sub-pathway: LL-2,6-diaminopimelate from (S)-tetrahydrodipicolinate (succinylase route)
Step 1 of 3: 2,3,4,5-tetrahydropyridine-2,6-dicarboxylate N-succinyltransferase (EC 2.3.1.117). Genes: dapD (SAMN05660657_04658, A0A1I7CM37)
  (S)-2,3,4,5-tetrahydrodipicolinate + succinyl-CoA + H2O = (S)-2-succinylamino-6-oxoheptanedioate + CoA [RHEA:17325]

Sub-pathway: DL-2,6-diaminopimelate from LL-2,6-diaminopimelate
Step 1 of 1: diaminopimelate epimerase (EC 5.1.1.7). Genes: dapF (SAMN05660657_02176, A0A1I6ZSA0)
  (2S,6S)-2,6-diaminopimelate = meso-2,6-diaminopimelate [RHEA:15393]

Sub-pathway: L-lysine from DL-2,6-diaminopimelate
Step 1 of 1: diaminopimelate decarboxylase (EC 4.1.1.20). Genes: lysA (SAMN05660657_05004, A0A1I7CXK5)
  meso-2,6-diaminopimelate + H(+) = L-lysine + CO2 [RHEA:15101]

Pathway: L-lysine biosynthesis via DAP pathway (amino-acid biosynthesis) in Geodermatophilus amargosae.
